Pathway: Butanoate metabolism - Serratia nevei
KEGG pathway snev00650
Organism: Serratia nevei (Prokaryotes > Bacteria > Enterobacteria > Serratia)
Derived from the reference map by orthology, which does not show that the pathway is active here.
Class: Metabolism > Carbohydrate metabolism

GABA (gamma-Aminobutyrate) shunt (module M00027, partly present)
1. L-Glutamate => 4-Aminobutanoate. Reaction R00261. No gene is listed for this step.
2. 4-Aminobutanoate <=> Succinate semialdehyde. 4-Aminobutanoate + 2-Oxoglutarate <=> Succinate semialdehyde + L-Glutamate (R01648, EC 2.6.1.19). Catalysed by 4-aminobutyrate aminotransferase: OI978_09500; 4-aminobutyrate aminotransferase / (S)-3-amino-2-methylpropionate transaminase / 5-aminovalerate transaminase: OI978_00910.
3. Succinate semialdehyde => Succinate. Succinate semialdehyde + NAD+ + H2O <=> Succinate + NADH + H+ (R00713, EC 1.2.1.16). Catalysed by succinate-semialdehyde dehydrogenase / glutarate-semialdehyde dehydrogenase: OI978_09505, OI978_11105, gabD (OI978_16880), OI978_20635. Alternatively: Succinate semialdehyde + NADP+ + H2O <=> Succinate + NADPH + H+ (R00714, EC 1.2.1.16, 1.2.1.79). Catalysed by succinate-semialdehyde dehydrogenase / glutarate-semialdehyde dehydrogenase: OI978_09505, OI978_11105, gabD, OI978_20635.

Further reactions
Acetyl-CoA <=> Acetoacetyl-CoA. 2 Acetyl-CoA <=> CoA + Acetoacetyl-CoA (R00238, EC 2.3.1.9). Catalysed by acetyl-CoA C-acetyltransferase: OI978_03830.
Acetoacetate <=> (R)-3-Hydroxybutanoate. (R)-3-Hydroxybutanoate + NAD+ <=> Acetoacetate + NADH + H+ (R01361, EC 1.1.1.30). Catalysed by 3-hydroxybutyrate dehydrogenase: OI978_03815.
Acetoacetate <=> Acetoacetyl-CoA. Succinyl-CoA + Acetoacetate <=> Succinate + Acetoacetyl-CoA (R00410, EC 2.8.3.5). Catalysed by 3-oxoacid CoA-transferase subunit A: OI978_03840; 3-oxoacid CoA-transferase subunit B: OI978_03835.
Succinate <=> Fumarate. Quinone + Succinate <=> Hydroquinone + Fumarate (R02164, EC 1.3.5.1). Catalysed by succinate dehydrogenase flavoprotein subunit: sdhA (OI978_00340); succinate dehydrogenase iron-sulfur subunit: OI978_00335; succinate dehydrogenase cytochrome b subunit: sdhC (OI978_00350); succinate dehydrogenase membrane anchor subunit: sdhD (OI978_00345); succinate dehydrogenase flavoprotein subunit: frdA (OI978_04830); succinate dehydrogenase iron-sulfur subunit: OI978_04835; succinate dehydrogenase subunit C: frdC (OI978_04840); succinate dehydrogenase subunit D: frdD (OI978_04845).
(R)-Malate <=> Pyruvate. (R)-Malate + NAD+ <=> Pyruvate + CO2 + NADH + H+ (R00215, EC 1.1.1.83). Catalysed by tartrate dehydrogenase/decarboxylase / D-malate dehydrogenase: OI978_11120.
Pyruvate => Acetyl-CoA. Acetyl-CoA + Formate <=> CoA + Pyruvate (R00212, EC 2.3.1.54). Catalysed by formate C-acetyltransferase: pflB (OI978_24985).
Pyruvate => (S)-2-Acetolactate. (S)-2-Acetolactate + CO2 <=> 2 Pyruvate (R00226, EC 2.2.1.6). Catalysed by acetolactate synthase I/II/III large subunit: ilvI (OI978_03010), ilvB (OI978_03085), ilvG (OI978_07325), OI978_11050, alsS (OI978_14650); acetolactate synthase I/III small subunit: ilvN (OI978_03005), ilvN (OI978_03090); acetolactate synthase II small subunit: ilvM (OI978_07330).
(S)-2-Acetolactate => (R)-Acetoin. (S)-2-Acetolactate <=> (R)-Acetoin + CO2 (R02948, EC 4.1.1.5). Catalysed by acetolactate decarboxylase: budA (OI978_14645).
Diacetyl => (S)-Acetoin. Diacetyl + NADH + H+ <=> (S)-Acetoin + NAD+ (R09078, EC 1.1.1.304). Catalysed by meso-butanediol dehydrogenase / (S,S)-butanediol dehydrogenase / diacetyl reductase: OI978_22850.
(S)-Acetoin <=> (S,S)-Butane-2,3-diol. (S,S)-Butane-2,3-diol + NAD+ <=> (S)-Acetoin + NADH + H+ (R03707, EC 1.1.1.76). Catalysed by meso-butanediol dehydrogenase / (S,S)-butanediol dehydrogenase / diacetyl reductase: OI978_22850.
Pyruvate => Acetyl-CoA. 2 Reduced ferredoxin + Acetyl-CoA + CO2 + 2 H+ <=> 2 Oxidized ferredoxin + Pyruvate + CoA (R01196, EC 1.2.7.1). Catalysed by pyruvate-ferredoxin/flavodoxin oxidoreductase: nifJ (OI978_21370).
Butanal => Butanoyl-CoA. Butanal + CoA + NAD+ <=> Butanoyl-CoA + NADH + H+ (R01172, EC 1.2.1.10). Catalysed by acetaldehyde dehydrogenase / alcohol dehydrogenase: adhE (OI978_18980).
Crotonoyl-CoA => Butanoyl-CoA. Butanoyl-CoA + NAD+ <=> Crotonoyl-CoA + NADH + H+ (R01171, EC 1.3.1.44). Catalysed by enoyl-[acyl-carrier protein] reductase / trans-2-enoyl-CoA reductase (NAD+): OI978_23450.
Crotonoyl-CoA <=> (S)-3-Hydroxybutanoyl-CoA. (S)-3-Hydroxybutanoyl-CoA <=> Crotonoyl-CoA + H2O (R03026, EC 4.2.1.17). Catalysed by enoyl-CoA hydratase: OI978_16970; 3-hydroxyacyl-CoA dehydrogenase / enoyl-CoA hydratase / 3-hydroxybutyryl-CoA epimerase: fadJ (OI978_15020); 3-hydroxyacyl-CoA dehydrogenase / enoyl-CoA hydratase / 3-hydroxybutyryl-CoA epimerase / enoyl-CoA isomerase: fadB (OI978_05295).
(S)-3-Hydroxybutanoyl-CoA <=> Acetoacetyl-CoA. (S)-3-Hydroxybutanoyl-CoA + NAD+ <=> Acetoacetyl-CoA + NADH + H+ (R01975, EC 1.1.1.35). Catalysed by 3-hydroxyacyl-CoA dehydrogenase / enoyl-CoA hydratase / 3-hydroxybutyryl-CoA epimerase: fadJ; 3-hydroxyacyl-CoA dehydrogenase / enoyl-CoA hydratase / 3-hydroxybutyryl-CoA epimerase / enoyl-CoA isomerase: fadB.
(S)-3-Hydroxybutanoyl-CoA <=> Acetoacetyl-CoA. (S)-3-Hydroxybutanoyl-CoA + NADP+ <=> Acetoacetyl-CoA + NADPH + H+ (R01976, EC 1.1.1.157). Catalysed by 3-hydroxybutyryl-CoA dehydrogenase: OI978_03825, OI978_16960, OI978_24490.
(S)-3-Hydroxybutanoyl-CoA <=> (R)-3-Hydroxybutanoyl-CoA (R03276, EC 5.1.2.3). Catalysed by 3-hydroxyacyl-CoA dehydrogenase / enoyl-CoA hydratase / 3-hydroxybutyryl-CoA epimerase: fadJ; 3-hydroxyacyl-CoA dehydrogenase / enoyl-CoA hydratase / 3-hydroxybutyryl-CoA epimerase / enoyl-CoA isomerase: fadB.
Maleic acid <=> Fumarate (R01087, EC 5.2.1.1). Catalysed by maleate isomerase: OI978_19635.
meso-2,3-Butanediol <=> (R)-Acetoin. meso-2,3-Butanediol + NAD+ <=> (R)-Acetoin + NADH + H+ (R10505, EC 1.1.1.-). Catalysed by meso-butanediol dehydrogenase / (S,S)-butanediol dehydrogenase / diacetyl reductase: OI978_22850.
